Organism: Homo sapiens

Components:
1. CYP2A6 (Cytochrome P450 2A6, UniProt P11509)
2. RABAC1 (Prenylated Rab acceptor protein 1, UniProt Q9UI14)

hu.MAP: huMAP3_02368.1
Evidence: machine learning method evidence used in automatic assertion (ECO:0008004)

Complex: Predicted complex CYP2A6-RABAC1
Complex Portal accession: CPX-24679